# Citrate cycle (TCA cycle) - Deferribacter desulfuricans
KEGG pathway ddf00020
Organism: Deferribacter desulfuricans (Prokaryotes > Bacteria > Deferribacterota > Deferribacter)
Projected from a reference pathway through KEGG orthologs, so not all of it need apply to this organism.
Class: Metabolism > Carbohydrate metabolism

The citrate cycle (TCA cycle, Krebs cycle) is an important aerobic pathway for the final steps of the oxidation of carbohydrates and fatty acids. The cycle starts with acetyl-CoA, the activated form of acetate, derived from glycolysis and pyruvate oxidation for carbohydrates and from beta oxidation of fatty acids. The two-carbon acetyl group in acetyl-CoA is transferred to the four-carbon compound of oxaloacetate to form the six-carbon compound of citrate. In a series of reactions two carbons in citrate are oxidized to CO2 and the reaction pathway supplies NADH for use in the oxidative phosphorylation and other metabolic processes. The pathway also supplies important precursor metabolites including 2-oxoglutarate. At the end of the cycle the remaining four-carbon part is transformed back to oxaloacetate. According to the genome sequence data, many organisms seem to lack genes for the full cycle, but contain genes for specific segments.

## Citrate cycle (TCA cycle, Krebs cycle) (module M00009, complete in this genome)
1. Acetyl-CoA + Oxaloacetate <=> Citrate. Citrate + CoA <=> Acetyl-CoA + H2O + Oxaloacetate (R00351, EC 2.3.3.1). Catalysed by citrate synthase: gltA (DEFDS_0814).
2. Citrate <=> Isocitrate. Citrate <=> cis-Aconitate + H2O (R01325, EC 4.2.1.3). Catalysed by aconitate hydratase: DEFDS_0679; aconitate hydratase 2 / 2-methylisocitrate dehydratase: DEFDS_0917. Then: Isocitrate <=> cis-Aconitate + H2O (R01900, EC 4.2.1.3). Catalysed by aconitate hydratase: DEFDS_0679; aconitate hydratase 2 / 2-methylisocitrate dehydratase: DEFDS_0917. Alternatively: Citrate <=> Isocitrate (R01324, EC 4.2.1.3). Catalysed by aconitate hydratase: DEFDS_0679; aconitate hydratase 2 / 2-methylisocitrate dehydratase: DEFDS_0917.
3. Isocitrate => 2-Oxoglutarate. Isocitrate + NADP+ <=> Oxalosuccinate + NADPH + H+ (R01899, EC 1.1.1.42). Catalysed by isocitrate dehydrogenase: icd (DEFDS_0918). Then: Oxalosuccinate <=> 2-Oxoglutarate + CO2 (R00268, EC 1.1.1.42). Catalysed by isocitrate dehydrogenase: icd. Alternatively: Isocitrate + NADP+ <=> 2-Oxoglutarate + CO2 + NADPH + H+ (R00267, EC 1.1.1.42). Catalysed by isocitrate dehydrogenase: icd.
4. 2-Oxoglutarate + Enzyme N6-(lipoyl)lysine => [Dihydrolipoyllysine-residue succinyltransferase] S-succinyldihydrolipoyllysine. Reaction R00621 then R03316 or R01700. No gene is listed for this step.
5. [Dihydrolipoyllysine-residue succinyltransferase] S-succinyldihydrolipoyllysine <=> Succinyl-CoA + Enzyme N6-(dihydrolipoyl)lysine. Reaction R02570. No gene is listed for this step.
6. Enzyme N6-(dihydrolipoyl)lysine <=> Enzyme N6-(lipoyl)lysine. Enzyme N6-(dihydrolipoyl)lysine + NAD+ <=> Enzyme N6-(lipoyl)lysine + NADH + H+ (R07618, EC 1.8.1.4). Catalysed by dihydrolipoyl dehydrogenase: DEFDS_1513.
Alternative to steps 4-5: 2-Oxoglutarate <=> Succinyl-CoA. 2 Reduced ferredoxin + Succinyl-CoA + CO2 + 2 H+ <=> 2 Oxidized ferredoxin + 2-Oxoglutarate + CoA (R01197, EC 1.2.7.11, 1.2.7.3). Catalysed by 2-oxoglutarate/2-oxoacid ferredoxin oxidoreductase subunit alpha: DEFDS_0634, DEFDS_0923, DEFDS_0805; 2-oxoglutarate/2-oxoacid ferredoxin oxidoreductase subunit beta: DEFDS_0635, DEFDS_0924, DEFDS_0804; 2-oxoglutarate ferredoxin oxidoreductase subunit delta: DEFDS_0633, DEFDS_0922; 2-oxoglutarate ferredoxin oxidoreductase subunit gamma: DEFDS_0636, DEFDS_0925.
7. Succinyl-CoA <=> Succinate. ATP + Succinate + CoA <=> ADP + Orthophosphate + Succinyl-CoA (R00405, EC 6.2.1.5). Catalysed by succinyl-CoA synthetase alpha subunit: sucD (DEFDS_0921); succinyl-CoA synthetase beta subunit: sucC (DEFDS_0920).
8. Succinate <=> Fumarate. Quinone + Succinate <=> Hydroquinone + Fumarate (R02164, EC 1.3.5.1). Catalysed by succinate dehydrogenase flavoprotein subunit: sdhA (DEFDS_0686); succinate dehydrogenase iron-sulfur subunit: sdhB (DEFDS_0685); succinate dehydrogenase cytochrome b subunit: sdhC (DEFDS_0688); succinate dehydrogenase membrane anchor subunit: sdhD (DEFDS_0687).
9. Fumarate <=> (S)-Malate. (S)-Malate <=> Fumarate + H2O (R01082, EC 4.2.1.2). Catalysed by fumarate hydratase, class I: DEFDS_0916; fumarate hydratase subunit beta: DEFDS_0915; fumarate hydratase, class II: fumC (DEFDS_0234).
10. (S)-Malate <=> Oxaloacetate. (S)-Malate + NAD+ <=> Oxaloacetate + NADH + H+ (R00342, EC 1.1.1.37). Catalysed by malate dehydrogenase: mdh (DEFDS_0919).

## Further reactions
Pyruvate <=> Acetyl-CoA. 2 Reduced ferredoxin + Acetyl-CoA + CO2 + 2 H+ <=> 2 Oxidized ferredoxin + Pyruvate + CoA (R01196, EC 1.2.7.1, 1.2.7.11). Catalysed by 2-oxoglutarate/2-oxoacid ferredoxin oxidoreductase subunit alpha: DEFDS_0634, DEFDS_0923, DEFDS_0805; 2-oxoglutarate/2-oxoacid ferredoxin oxidoreductase subunit beta: DEFDS_0635, DEFDS_0924, DEFDS_0804; pyruvate-ferredoxin/flavodoxin oxidoreductase: DEFDS_0568.
Oxaloacetate => Phosphoenolpyruvate. ATP + Oxaloacetate <=> ADP + Phosphoenolpyruvate + CO2 (R00341, EC 4.1.1.49). Catalysed by phosphoenolpyruvate carboxykinase (ATP): pckA (DEFDS_1461).
Pyruvate => Oxaloacetate. ATP + Pyruvate + HCO3- <=> ADP + Orthophosphate + Oxaloacetate (R00344, EC 6.4.1.1). Catalysed by pyruvate carboxylase: DEFDS_1275.

## Compounds on the reference map, across all species
Pyruvate; Acetyl-CoA; 2-Oxoglutarate; Oxaloacetate; Succinate; Thiamin diphosphate; Phosphoenolpyruvate; Succinyl-CoA; Fumarate; (S)-Malate; Citrate; Isocitrate; cis-Aconitate; 2-(alpha-Hydroxyethyl)thiamine diphosphate; Oxalosuccinate; 3-Carboxy-1-hydroxypropyl-ThPP; Enzyme N6-(lipoyl)lysine; Enzyme N6-(dihydrolipoyl)lysine; [Dihydrolipoyllysine-residue succinyltransferase] S-succinyldihydrolipoyllysine; [Dihydrolipoyllysine-residue acetyltransferase] S-acetyldihydrolipoyllysine

## Modules complete in this genome
Citrate cycle, first carbon oxidation, oxaloacetate => 2-oxoglutarate (M00010)
Citrate cycle, second carbon oxidation, 2-oxoglutarate => oxaloacetate (M00011)
Gluconeogenesis, oxaloacetate => fructose-6P (M00003)
Citrate cycle (TCA cycle, Krebs cycle) (M00009)
Pyruvate oxidation, pyruvate => acetyl-CoA (M00307)

## Related pathways
Glycolysis / Gluconeogenesis; Fatty acid biosynthesis; Fatty acid degradation; Oxidative phosphorylation; Arginine biosynthesis; Alanine, aspartate and glutamate metabolism; Valine, leucine and isoleucine degradation; Tyrosine metabolism; D-Amino acid metabolism; Glyoxylate and dicarboxylate metabolism
